# PLXDC2
Organism: Ovis aries

Ligands in cell-cell communication lists:
SERPINF1: listed by ConnectomeDB2025; inferred from the human pair; PMID 25535841